Organism: Listeria kieliensis. Proteins placed by automatic annotation (unreviewed entries).

Other members. Genes: lspA (UR08_02825, A0A3D8TUA7)

Pathway: lipoprotein biosynthesis (signal peptide cleavage) (protein modification) in Listeria kieliensis.
